A KEGG organism pathway
Organism: Paenibacillus swuensis (Prokaryotes > Bacteria > Bacilli > Paenibacillus)
Genes are placed on KEGG's reference pathway by orthology. The organism may not use every step.

[Reactions]
* 3-Oxopropanoate => Acetyl-CoA. 3-Oxopropanoate + CoA + NAD+ <=> Acetyl-CoA + CO2 + NADH + H+ (R00705, EC 1.2.1.18, 1.2.1.27). Catalysed by malonate-semialdehyde dehydrogenase (acetylating) / methylmalonate-semialdehyde dehydrogenase: SY83_21820.
* 3-Oxopropanoate => Acetyl-CoA. 3-Oxopropanoate + CoA + NADP+ <=> Acetyl-CoA + CO2 + NADPH + H+ (R00706, EC 1.2.1.18). Catalysed by malonate-semialdehyde dehydrogenase (acetylating) / methylmalonate-semialdehyde dehydrogenase: SY83_21820.
* Propanoyl-CoA <=> Propionyladenylate. Propionyladenylate + CoA <=> AMP + Propanoyl-CoA (R00926, EC 6.2.1.1). Catalysed by acetyl-CoA synthetase: SY83_15470.
* Propionyladenylate <=> Propanoate. ATP + Propanoate <=> Diphosphate + Propionyladenylate (R01354, EC 6.2.1.1). Catalysed by acetyl-CoA synthetase: SY83_15470.
* Propanoyl phosphate <=> Propanoyl-CoA. Propanoyl-CoA + Orthophosphate <=> Propanoyl phosphate + CoA (R00921, EC 2.3.1.8). Catalysed by putative phosphotransacetylase: SY83_16445.
* Thiamin diphosphate + 2-Oxobutanoate => 2-(alpha-Hydroxypropyl)thiamine diphosphate. 2-Oxobutanoate + Thiamin diphosphate <=> 2-(alpha-Hydroxypropyl)thiamine diphosphate + CO2 (R10996, EC 1.2.4.4). Catalysed by 2-oxoisovalerate dehydrogenase E1 component subunit alpha: SY83_19070; 2-oxoisovalerate dehydrogenase E1 component subunit beta: SY83_19065.
* 2-(alpha-Hydroxypropyl)thiamine diphosphate + Enzyme N6-(lipoyl)lysine <=> Enzyme N6-(S-propyldihydrolipoyl)lysine + Thiamin diphosphate (R10997, EC 1.2.4.4). Catalysed by 2-oxoisovalerate dehydrogenase E1 component subunit alpha: SY83_19070; 2-oxoisovalerate dehydrogenase E1 component subunit beta: SY83_19065.
* Enzyme N6-(S-propyldihydrolipoyl)lysine => Enzyme N6-(dihydrolipoyl)lysine + Propanoyl-CoA. Propanoyl-CoA + Enzyme N6-(dihydrolipoyl)lysine <=> CoA + Enzyme N6-(S-propyldihydrolipoyl)lysine (R10998, EC 2.3.1.168). Catalysed by 2-oxoisovalerate dehydrogenase E2 component (dihydrolipoyl transacylase): SY83_19060.
* Enzyme N6-(dihydrolipoyl)lysine => Enzyme N6-(lipoyl)lysine. Enzyme N6-(dihydrolipoyl)lysine + NAD+ <=> Enzyme N6-(lipoyl)lysine + NADH + H+ (R07618, EC 1.8.1.4). Catalysed by dihydrolipoyl dehydrogenase: SY83_19075, SY83_17585.
* Propanoate <=> Propanoyl phosphate. ATP + Propanoate <=> ADP + Propanoyl phosphate (R01353, EC 2.7.2.1). Catalysed by acetate kinase: SY83_18350.
* Acetyl-CoA => Malonyl-CoA. ATP + Acetyl-CoA + HCO3- <=> ADP + Orthophosphate + Malonyl-CoA (R00742, EC 6.4.1.2). Catalysed by acetyl-CoA carboxylase, biotin carboxylase subunit: SY83_19245; acetyl-CoA carboxylase carboxyl transferase subunit alpha: SY83_21595; acetyl-CoA carboxylase carboxyl transferase subunit beta: SY83_21600; acetyl-CoA carboxylase biotin carboxyl carrier protein: SY83_19250.
* (S)-Methylmalonate semialdehyde => Propanoyl-CoA. (S)-Methylmalonate semialdehyde + CoA + NAD+ <=> Propanoyl-CoA + CO2 + NADH + H+ (R00935, EC 1.2.1.27). Catalysed by malonate-semialdehyde dehydrogenase (acetylating) / methylmalonate-semialdehyde dehydrogenase: SY83_21820.
* Succinate <=> Succinyl-CoA. ATP + Succinate + CoA <=> ADP + Orthophosphate + Succinyl-CoA (R00405, EC 6.2.1.5). Catalysed by succinyl-CoA synthetase alpha subunit: SY83_15960; succinyl-CoA synthetase beta subunit: sucC (SY83_15955).
* 2-Hydroxybutanoic acid <=> 2-Oxobutanoate. 2-Hydroxybutanoic acid + NAD+ <=> 2-Oxobutanoate + NADH + H+ (R01000, EC 1.1.1.27). Catalysed by L-lactate dehydrogenase: SY83_09560.
* Glycerone phosphate => Methylglyoxal. Glycerone phosphate <=> Methylglyoxal + Orthophosphate (R01016, EC 4.2.3.3). Catalysed by methylglyoxal synthase: SY83_18435.
* (S)-Lactaldehyde <=> Methylglyoxal. (S)-Lactaldehyde + NADP+ <=> Methylglyoxal + NADPH + H+ (R02260, EC 1.1.1.283). Catalysed by methylglyoxal/glyoxal reductase: SY83_16510.

[Compounds on the reference map, across all species]
Acetyl-CoA; Succinate; Thiamin diphosphate; Malonyl-CoA; Succinyl-CoA; beta-Alanine; Propanoyl-CoA; 2-Oxobutanoate; Glycerone phosphate; Propanoate; (S)-Lactate; 3-Oxopropanoate; (S)-Lactaldehyde; Propanal; Acrylic acid; Methylglyoxal; Propane-1,2-diol; (S)-Methylmalonyl-CoA; Propynoate; Lactoyl-CoA; Propenoyl-CoA; 3-Hydroxypropanoate; (R)-Methylmalonyl-CoA; Methylmalonate; 2-Methylcitrate; beta-Alanyl-CoA; Propanoyl phosphate; (Z)-But-2-ene-1,2,3-tricarboxylate; (2S,3R)-3-Hydroxybutane-1,2,3-tricarboxylate; Hydroxyacetone; 3-Hydroxypropionyl-CoA; Propane-1-ol; Propionyladenylate; 2-Hydroxybutanoic acid; 3-Oxopropionyl-CoA; (S)-Methylmalonate semialdehyde; Enzyme N6-(lipoyl)lysine; Enzyme N6-(dihydrolipoyl)lysine; 2-(alpha-Hydroxypropyl)thiamine diphosphate; Enzyme N6-(S-propyldihydrolipoyl)lysine; 2-Methyl-trans-aconitate

The pathway described above: Propanoate metabolism - Paenibacillus swuensis
KEGG pathway pswu00640
Class: Metabolism > Carbohydrate metabolism

[Related pathways]
* Glycolysis / Gluconeogenesis; Citrate cycle (TCA cycle); Glycine, serine and threonine metabolism; Cysteine and methionine metabolism; Valine, leucine and isoleucine degradation; beta-Alanine metabolism; Pyruvate metabolism; C5-Branched dibasic acid metabolism; Pantothenate and CoA biosynthesis
